Organism: Tripterygium wilfordii
Source: MapMan bin assignment (PLAZA 5.0)

Genes assigned to this bin (3):
- TWI38G0992
- TWI63G1627
- TWI38G1146

MapMan bin: Photosynthesis > photophosphorylation > ATP synthase complex > peripheral CF1 subcomplex > subunit gamma
Identifier: 1.1.9.2.3
Parent bin: Photosynthesis > photophosphorylation > ATP synthase complex > peripheral CF1 subcomplex
